Nitrogen metabolism - Bradyrhizobium pachyrhizi
KEGG pathway bpah00910
Organism: Bradyrhizobium pachyrhizi (Prokaryotes > Bacteria > Alphaproteobacteria > Bradyrhizobium)
Projected from a reference pathway through KEGG orthologs, so not all of it need apply to this organism.
Class: Metabolism > Energy metabolism

The biological process of the nitrogen cycle is a complex interplay among different microorganisms catalyzing different reactions, where nitrogen is found in various oxidation states ranging from +5 in nitrate to -3 in ammonia. The core nitrogen cycle involves four reduction pathways and two oxidation pathways. Nitrogen fixation is the process of reducing atmospheric molecular nitrogen to ammonia, a biologically useful reduced form incorporated into amino acids and other vital compounds. The ability of fixing atmospheric nitrogen by the nitrogenase enzyme complex is present in restricted prokaryotes (diazotrophs). The other reduction pathways are assimilatory nitrate reduction and dissimilatory nitrate reduction both for conversion to ammonia, and denitrification. Denitrification is a respiration in which nitrate or nitrite is reduced as a terminal electron acceptor under low oxygen or anoxic conditions, producing gaseous nitrogen compounds (N2, NO and N2O) to the atmosphere. The two oxidation pathways are nitrification and anaerobic ammonium oxidation (anammox). Nitrification is the oxidation of ammonia (NH3) with oxygen into nitrite followed by the oxidation of nitrite into nitrate. The first step is performed by ammonia-oxidizing microorganisms (e.g., Nitrosomonas and Nitrosococcus) and the second step by nitrite-oxidizing microorganisms (e.g., Nitrobacter). Anammox is a biochemical process of oxidizing ammonium (NH4+) into dinitrogen gas (N2) using nitrite as an electron acceptor. It occurs in the anammoxosome, a membrane bound compartment inside the cytoplasm, of anammox bacteria (e.g., Planctomycetes).

Assimilatory nitrate reduction, nitrate => ammonia (module M00531, complete in this genome)
1. Nitrate <=> Nitrite. Nitrite + Acceptor + H2O <=> Nitrate + Reduced acceptor (R00798, EC 1.7.99.-). Catalysed by assimilatory nitrate reductase catalytic subunit: QA639_26400; nitrate reductase (cytochrome): napA (QA639_16530); nitrate reductase (cytochrome), electron transfer subunit: QA639_16535.
2. Nitrite => Ammonia. Ammonia + 3 NAD+ + 2 H2O <=> Nitrite + 3 NADH + 3 H+ (R00787, EC 1.7.1.4). Catalysed by nitrite reductase [NAD(P)H] small subunit: nirD (QA639_26405); nitrite reductase [NAD(P)H] large subunit: nirB (QA639_26410). Alternatively: Ammonia + 3 NADP+ + 2 H2O <=> Nitrite + 3 NADPH + 3 H+ (R00789, EC 1.7.1.4). Catalysed by nitrite reductase [NAD(P)H] small subunit: nirD; nitrite reductase [NAD(P)H] large subunit: nirB.

Further reactions
  Nitrogen => Ammonia. 16 ATP + Nitrogen + 8 Reduced ferredoxin + 8 H+ + 16 H2O <=> 16 Orthophosphate + 16 ADP + 8 Oxidized ferredoxin + 2 Ammonia + Hydrogen (R05185, EC 1.18.6.1). Catalysed by nitrogenase molybdenum-iron protein alpha chain: nifD (QA639_34860); nitrogenase iron protein NifH: nifH (QA639_34700); nitrogenase molybdenum-iron protein beta chain: nifK (QA639_34855).
  Nitrate => Nitrite. 2 Ferrocytochrome + Nitrate <=> 2 Ferricytochrome + Nitrite + H2O (R03071, EC 1.9.6.1). Catalysed by nitrate reductase (cytochrome): napA.
  Carbamoyl phosphate => Carbamate. ATP + Carbamate <=> ADP + Carbamoyl phosphate (R01395, EC 2.7.2.2). Catalysed by carbamate kinase: arcC (QA639_10165).
  Ammonia => L-Glutamine. ATP + L-Glutamate + Ammonia <=> ADP + Orthophosphate + L-Glutamine (R00253, EC 6.3.1.2). Catalysed by glutamine synthetase: QA639_33240, QA639_04245, QA639_19965, glnA (QA639_24285).
  L-Glutamate <=> Ammonia. L-Glutamate + NAD+ + H2O <=> 2-Oxoglutarate + Ammonia + NADH + H+ (R00243, EC 1.4.1.2). Catalysed by glutamate dehydrogenase: QA639_41465.
  L-Glutamate <=> Ammonia. L-Glutamate + NADP+ + H2O <=> 2-Oxoglutarate + Ammonia + NADPH + H+ (R00248, EC 1.4.1.13). Catalysed by glutamate synthase (NADPH) large chain: gltB (QA639_36495); glutamate synthase (NADPH) small chain: QA639_36500.
  L-Glutamine => L-Glutamate. 2 L-Glutamate + NADP+ <=> L-Glutamine + 2-Oxoglutarate + NADPH + H+ (R00114, EC 1.4.1.13). Catalysed by glutamate synthase (NADPH) large chain: gltB; glutamate synthase (NADPH) small chain: QA639_36500.
  CO2 => HCO3-. HCO3- + H+ <=> CO2 + H2O (R10092, EC 4.2.1.1). Catalysed by carbonic anhydrase: QA639_28500, QA639_33845, QA639_01870.
  HCO3- + Cyanate => Carbamate. Cyanate + H+ + HCO3- <=> CO2 + Carbamate (R03546, EC 4.2.1.104). Catalysed by cyanate lyase: cynS (QA639_27955).
  2-Nitropropane => Nitrite. Ethylnitronate + Oxygen + Reduced FMN <=> Acetaldehyde + Nitrite + FMN + H2O (R00025, EC 1.13.12.16). Catalysed by nitronate monooxygenase: QA639_37970, QA639_37990, QA639_05255, QA639_24955, QA639_24960.
  Formamide => Ammonia + Formate. Formamide + H2O <=> Formate + Ammonia (R00524, EC 3.5.1.49). Catalysed by formamidase: QA639_13935, QA639_17045.
  Nitrile => Ammonia. Nitrile + 2 H2O <=> Carboxylate + Ammonia (R00540, EC 3.5.5.1). Catalysed by nitrilase: QA639_06340, QA639_22510, QA639_25195.

Other genes on the map
  QA639_26415: MFS transporter [K02575]
  QA639_14530: CmpA/NrtA family ABC transporter substrate-binding protein [K15576]
  ntrB (QA639_14535): nitrate ABC transporter permease [K15577]
  QA639_14540: ABC transporter ATP-binding protein [K15578; EC 7.3.2.4]

Modules complete in this genome
  Assimilatory nitrate reduction, nitrate => ammonia (M00531)
  Nitrogen fixation, nitrogen => ammonia (M00175)
